Gut microbiome atlas model msp_1582: Histidine metabolism
Organism: unclassified Butyricimonas (metagenomic species pangenome msp_1582)
15 reactions.
The model file names no subsystems; reactions are grouped by the subsystem or pathway that their identifiers have in BiGG, VMH, KEGG or MetaCyc, so a group may be only a fragment of its pathway.

- H2O + 4-Imidazolone-5-propanoate => N-Formimino-L-glutamate in the cytosol. 4-imidazolone-5-propanoate amidohydrolase (EC 3.5.2.7), no gene assigned.
- L-Glutamate + 5-Formiminotetrahydrofolate <=> Tetrahydrofolate + N-Formimino-L-glutamate in the cytosol. 5-Formiminotetrahydrofolate:L-glutamate N-formiminotransferase (EC 2.1.2.5), no gene assigned.
- 4-Imidazolone-5-propanoate => H2O + Urocanate in the cytosol. 4,5-Dihydro-4-oxo-5-imidazolepropanoate hydro-lyase (EC 4.2.1.49), no gene assigned.
- L-Histidine <=> NH3 + Urocanate in the cytosol. L-Histidine ammonia-lyase (EC 4.3.1.3), no gene assigned.
- H2O + L-histidinol-phosphate => Phosphate + H+ + L-Histidinol in the cytosol. L-Histidinol-phosphate phosphohydrolase (EC 3.1.3.15), no gene assigned.
- 2-Oxoglutarate + L-histidinol-phosphate <=> L-Glutamate + imidazole acetol-phosphate in the cytosol. 5-Amino-2-oxopentanoate:2-oxoglutarate aminotransferase (EC 2.6.1.9), no gene assigned.
- H2O + Phosphoribosyl-ATP => PPi + Phosphoribosyl-AMP in the cytosol. Phosphoribosyl-ATP pyrophosphohydrolase (EC 3.6.1.31), no gene assigned.
- H2O + Phosphoribosyl-AMP <=> phosphoribosylformiminoaicar-phosphate in the cytosol. 1-(5-phospho-D-ribosyl)-AMP 1,6-hydrolase (EC 3.5.4.19), no gene assigned.
- H2O + NAD + Imidazole acetaldehyde => NADH + 2 H+ + 4-Imidazoleacetate in the cytosol. Imidazole acetaldehyde:NAD+ oxidoreductase (EC 1.2.1.3), no gene assigned.
- L-Glutamine + phosphoribulosylformimino-AICAR-phosphate => L-Glutamate + H+ + D-erythro-imidazol-glycerol-phosphate + AICAR in the cytosol. Imidazole-glycerol-3-phosphate synthase (EC 2.4.2.-, 4.1.3.-, 4.3.2.10), no gene assigned.
- D-erythro-imidazol-glycerol-phosphate => H2O + imidazole acetol-phosphate in the cytosol. D-erythro-1-(Imidazol-4-yl)glycerol 3-phosphate hydro-lyase (EC 4.2.1.19), no gene assigned.
- H2O + NAD + Methylimidazoleacetaldehyde => NADH + 2 H+ + Methylimidazoleacetate in the cytosol. 3-Methylimidazole acetaldehyde:NAD+ oxidoreductase (EC 1.2.1.5), no gene assigned.
- ATP + beta-Alanine + L-Histidine => PPi + AMP + Carnosine in the cytosol. L-Histidine:beta-alanine ligase (AMP-forming) (EC 6.3.2.11), no gene assigned.
- H2O + Carnosine <=> beta-Alanine + L-Histidine in the cytosol. Nalpha-(beta-alanyl)-L-histidine hydrolase (EC 3.4.13.3, 3.4.13.20), no gene assigned.
- ATP + beta-Alanine + 1-Methylhistidine => PPi + AMP + Anserine in the cytosol. N(pai)-Methyl-L-histidine:beta-alanine ligase (AMP-forming) (EC 3.4.13.20, 6.3.2.11), no gene assigned.